Lipoprotein biosynthesis (signal peptide cleavage) in Cecembia rubra

Class: Protein modification. Proteins placed by automatic annotation (unreviewed entries).

Other members. Genes: lspA (CLV48_105260, A0A2P8E4W7)
